Valine, leucine and isoleucine degradation in Legionella maceachernii ATCC 35300
Subsystem of EMBL GEMs Legionella maceachernii ATCC 35300, a genome-scale metabolic model of Legionella maceachernii ATCC 35300. It holds 5 reactions and 3 genes.
The model file names no subsystems; reactions are grouped by the subsystem or pathway that their identifiers have in BiGG, VMH, KEGG or MetaCyc, so a group may be only a fragment of its pathway.

- H2O + 2-Methylprop-2-enoyl-CoA => (S)-3-Hydroxyisobutyryl-CoA in the cytosol. 3-hydroxyacyl-CoA dehydratase (3-hydroxyisobutyryl-CoA) (mitochondria) (EC 4.2.1.17), no gene assigned.
- H2O + Trans-2-Methylbut-2-enoyl-CoA <=> (S)-3-Hydroxy-2-methylbutyryl-CoA in the cytosol. 2 Methylprop 2 enoyl CoA  2 Methylbut 2 enoyl CoA (EC 4.2.1.17), no gene assigned.
- Nicotinamide adenine dinucleotide + (S)-3-Hydroxy-2-methylbutyryl-CoA <=> H+ + Nicotinamide adenine dinucleotide - reduced + 2-Methyl-3-acetoacetyl-CoA in the cytosol. 3 hydroxyacyl CoA dehydrogenase  2 Methylacetoacetyl CoA (EC 1.1.1.35), encoded by WP_058452317.1.
- Coenzyme A + 2-Methyl-3-acetoacetyl-CoA => Acetyl-CoA + Propanoyl-CoA in the cytosol. 2-Methylacetyl-CoA thiolase (EC 2.3.1.9), encoded by WP_078767335.1 or WP_078767502.1.
- (S)-3-Methyl-2-oxopentanoate + Coenzyme A + Nicotinamide adenine dinucleotide => CO2 + Nicotinamide adenine dinucleotide - reduced + 2-Methylbutanoyl-CoA in the cytosol. 2-oxoisovalerate dehydrogenase (acylating; 3-methyl-2-oxopentanoate) (EC 1.2.1.25), no gene assigned.